A KEGG organism pathway
Organism: Talpa occidentalis (Iberian mole) (Eukaryotes > Animals > Mammals > Eulipotyphla)
Projected from a reference pathway through KEGG orthologs, so not all of it need apply to this organism.

## Genes
- CDK7 (119260812): cyclin-dependent kinase 7 isoform X2 [K02202; EC 2.7.11.22, 2.7.11.23]
- POLE (119245099): DNA polymerase epsilon catalytic subunit A [K02324; EC 2.7.7.7]
- POLE2 (119239064): DNA polymerase epsilon subunit 2 isoform X3 [K02325; EC 2.7.7.7]
- POLE3 (119232274): DNA polymerase epsilon subunit 3 [K02326; EC 2.7.7.7]
- POLD1 (119249610): DNA polymerase delta catalytic subunit [K02327; EC 2.7.7.7]
- POLD2 (119231225): DNA polymerase delta subunit 2 isoform X1 [K02328]
- POLR2A (119230578): DNA-directed RNA polymerase II subunit RPB1 [K03006; EC 2.7.7.6]
- 119246429: DNA-directed RNA polymerases I, II, and III subunit RPABC5-like [K03007]
- POLR2L (119249844): DNA-directed RNA polymerases I, II, and III subunit RPABC5 [K03007]
- 119257021: DNA-directed RNA polymerases I, II, and III subunit RPABC5-like [K03007]
- POLR2J (119241544): DNA-directed RNA polymerase II subunit RPB11-a [K03008]
- POLR2K (119238011): DNA-directed RNA polymerases I, II, and III subunit RPABC4 [K03009]
- POLR2B (119260794): DNA-directed RNA polymerase II subunit RPB2 [K03010; EC 2.7.7.6]
- POLR2C (119249264): DNA-directed RNA polymerase II subunit RPB3 [K03011]
- POLR2D (119254718): DNA-directed RNA polymerase II subunit RPB4 [K03012]
- POLR2E (119240496): DNA-directed RNA polymerases I, II, and III subunit RPABC1 isoform X1 [K03013]
- POLR2F (119247275): DNA-directed RNA polymerases I, II, and III subunit RPABC2 [K03014]
- POLR2G (119250099): DNA-directed RNA polymerase II subunit RPB7 [K03015]
- POLR2H (119257353): DNA-directed RNA polymerases I, II, and III subunit RPABC3 isoform X1 [K03016]
- POLR2I (119250244): DNA-directed RNA polymerase II subunit RPB9 [K03017]
- GTF2H1 (119255515): general transcription factor IIH subunit 1 [K03141]
- GTF2H2C (119261438): general transcription factor IIH subunit 2-like protein isoform X2 [K03142]
- GTF2H3 (119245059): general transcription factor IIH subunit 3 isoform X1 [K03143]
- GTF2H4 (119252122): general transcription factor IIH subunit 4 [K03144]
- POLD3 (119255625): DNA polymerase delta subunit 3 isoform X1 [K03504]
- POLD4 (119249917): DNA polymerase delta subunit 4 [K03505]
- POLE4 (119258584): LOW QUALITY PROTEIN: DNA polymerase epsilon subunit 4 [K03506; EC 2.7.7.7]
- RBX1 (119247226): E3 ubiquitin-protein ligase RBX1 [K03868; EC 2.3.2.32]
- PCNA (119232790): proliferating cell nuclear antigen [K04802]
- 119238731: proliferating cell nuclear antigen-like [K04802]
- CCNH (119260517): cyclin-H isoform X1 [K06634]
- RPA1 (119230772): replication protein A 70 kDa DNA-binding subunit [K07466]
- DDB2 (119255301): DNA damage-binding protein 2 isoform X1 [K10140]
- ERCC8 (119260218): DNA excision repair protein ERCC-8 isoform X1 [K10570]
- CUL4B (119245926): cullin-4B isoform X1 [K10609]
- 119250814: cullin-4B-like [K10609]
- CUL4A (119259709): cullin-4A [K10609]
- DDB1 (119250038): DNA damage-binding protein 1 [K10610]
- RPA2 (119236186): replication protein A 32 kDa subunit [K10739]
- RPA3 (119242680): replication protein A 14 kDa subunit [K10740]
- 119261340: LOW QUALITY PROTEIN: replication protein A 14 kDa subunit-like [K10740]
- LIG1 (119249503): DNA ligase 1 isoform X1 [K10747; EC 6.5.1.1, 6.5.1.6, 6.5.1.7]
- RFC1 (119261404): LOW QUALITY PROTEIN: replication factor C subunit 1 [K10754]
- RFC2 (119241504): replication factor C subunit 2 isoform X2 [K10755]
- RFC4 (119257380): replication factor C subunit 4 [K10755]
- RFC5 (119244935): replication factor C subunit 5 [K10756]
- RFC3 (119258836): LOW QUALITY PROTEIN: replication factor C subunit 3 [K10756]
- XPC (119256011): DNA repair protein complementing XP-C cells [K10838]
- RAD23B (119232900): UV excision repair protein RAD23 homolog B [K10839]
- RAD23A (119241010): UV excision repair protein RAD23 homolog A isoform X1 [K10839]
- CETN2 (119246488): centrin-2 isoform X1 [K10840]
- 119234312: DNA excision repair protein ERCC-6-like isoform X1 [K10841]
- MNAT1 (119239159): CDK-activating kinase assembly factor MAT1 isoform X2 [K10842]
- ERCC3 (119255706): general transcription and DNA repair factor IIH helicase subunit XPB isoform X1 [K10843; EC 5.6.2.4]
- ERCC2 (119249440): general transcription and DNA repair factor IIH helicase subunit XPD [K10844; EC 5.6.2.3]
- GTF2H5 (119252984): general transcription factor IIH subunit 5 [K10845]
- ERCC5 (119259745): DNA excision repair protein ERCC-5 [K10846]
- XPA (119232453): DNA repair protein complementing XP-A cells [K10847]
- ERCC4 (119241914): DNA repair endonuclease XPF [K10848; EC 3.1.-.-]
- ERCC1 (119249445): DNA excision repair protein ERCC-1 isoform X1 [K10849]
- POLR2M (119238667): DNA-directed RNA polymerase II subunit GRINL1A [K21987]
- UVSSA (119261008): UV-stimulated scaffold protein A [K23720]

The pathway described above: Nucleotide excision repair - Talpa occidentalis (Iberian mole)
KEGG pathway tod03420
Class: Genetic Information Processing > Replication and repair
